A KEGG organism pathway
Organism: Curtobacterium poinsettiae (Prokaryotes > Bacteria > Actinomycetota > Curtobacterium)
Projected from a reference pathway through KEGG orthologs, so not all of it need apply to this organism.
Only part of this genome's gene assignments is listed here.

Interactions and regulation (reference wiring, genes placed by orthology):
- Key: -> activation, -| inhibition, => induced expression, =| repressed expression, --- binding, -+- dissociation, ..> indirect effect, -/- lost interaction, ... state change.
- Orthophosphate is linked to N8D78_00585 [senX3] (relation type not given)
- mtrB -> mtrA (phosphorylation)

Genes:
- glnA (N8D78_10480): glutamine synthetase [K01915; EC 6.3.1.2]
- glnA (N8D78_10505): glutamine synthetase [K01915; EC 6.3.1.2]
- csrA (N8D78_10995): carbon storage regulator [K03563]
- mtrB (N8D78_13540): two-component system, OmpR family, sensor histidine kinase MtrB [K07654; EC 2.7.13.3]
- mtrA (N8D78_13545): two-component system, OmpR family, response regulator MtrA [K07670]
- N8D78_00585: ATP-binding protein [K07768; EC 2.7.13.3]

This pathway is Two-component system - Curtobacterium poinsettiae.
KEGG pathway cpon02020
Class: Environmental Information Processing > Signal transduction
